# Multi-process regulation > TOR (Target Of Rapamycin) signalling > protein kinase (YAK1)

Organism: Schrenkiella parvula
Source: MapMan bin assignment (PLAZA 5.0)

Genes assigned to this bin (1):
- Sp7g06110

Identifier: 27.10.3
Parent bin: Multi-process regulation > TOR (Target Of Rapamycin) signalling
